MapMan bin: Chromatin organisation > post-translational histone modification > histone deacetylation > SIRTUIN histone deacetylase
Species: Setaria italica
Database: MapMan bin assignment (PLAZA 5.0)
Identifier: 12.3.2.3
Parent bin: Chromatin organisation > post-translational histone modification > histone deacetylation

Genes assigned to this bin (2):
- Seita.7G034900
- Seita.7G283400
